Organism: Devosia equisanguinis. Proteins placed by automatic annotation (unreviewed entries).

Sub-pathway: L-homoserine from L-aspartate
Step 1 of 3: aspartate kinase (EC 2.7.2.4). Genes: lysC (DEVEQU_02143, A0A447IBY0)
  L-aspartate + ATP = 4-phospho-L-aspartate + ADP [RHEA:23776]
Step 2 of 3: aspartate-semialdehyde dehydrogenase (EC 1.2.1.11). Genes: asd2 (DEVEQU_01573, A0A3S4CBM1)
  L-aspartate 4-semialdehyde + phosphate + NADP(+) = 4-phospho-L-aspartate + NADPH + H(+) [RHEA:24284]

Sub-pathway: O-succinyl-L-homoserine from L-homoserine
Step 1 of 1: homoserine O-succinyltransferase (EC 2.3.1.46). Genes: metA (DEVEQU_03706, A0A3S4CV42)
  L-homoserine + succinyl-CoA = O-succinyl-L-homoserine + CoA [RHEA:22008]

Sub-pathway: L-homocysteine from O-succinyl-L-homoserine
Step 1 of 1. Genes: metZ (DEVEQU_00661, A0A447I7S2)
  O-succinyl-L-homoserine + hydrogen sulfide = L-homocysteine + succinate [RHEA:27826]

Sub-pathway: L-methionine from L-homocysteine (MetH route)
Step 1 of 1: methionine synthase (EC 2.1.1.13). Genes: metH (DEVEQU_03641, A0A447IG68)
  (6S)-5-methyl-5,6,7,8-tetrahydrofolate + L-homocysteine = (6S)-5,6,7,8-tetrahydrofolate + L-methionine [RHEA:11172]

Not placed at a step:
Other members. Genes: hom (DEVEQU_03287, A0A447IF72)

Pathway: L-methionine biosynthesis via de novo pathway (amino-acid biosynthesis) in Devosia equisanguinis.
